D-ribose degradation in Gardnerella greenwoodii

Class: Carbohydrate metabolism. Proteins placed by automatic annotation (unreviewed entries).

Sub-pathway: D-ribose 5-phosphate from beta-D-ribopyranose
Step 2 of 2: ribokinase (EC 2.7.1.15). Genes: rbsK (CJ216_00300, A0A2N6RWW1)
  D-ribose + ATP = D-ribose 5-phosphate + ADP + H(+) [RHEA:13697]
